MapMan bin: Protein modification > glycosylation > N-linked glycosylation > DPMS dolichol-phosphate-mannose synthase complex > catalytic component DPMS1
Species: Zoysia japonica ssp. nagirizaki
Database: MapMan bin assignment (PLAZA 5.0)
Identifier: 18.1.1.2.1
Parent bin: Protein modification > glycosylation > N-linked glycosylation > DPMS dolichol-phosphate-mannose synthase complex

Genes assigned to this bin (2):
- Zjn_sc00013.1.g08930.1.sm.mkhc
- Zjn_sc00014.1.g08920.1.sm.mkhc
